Target: Stxbp5
Organism: Rattus norvegicus (translated from human by orthology)
Identifier: A0A8I6APW1

Regulation collected from pathway and interaction resources:
1. Foxp3 regulates transcription of Stxbp5 [HTRIdb; PMID 20554955]
2. Binding partners, no direction known: Snap23 [HPRD, InnateDB; PMID 12832401, 25244094]; Stx1a [BioGRID, HINT, HPRD; PMID 9620695, 12832401]